A KEGG organism pathway
Organism: Chloracidobacterium validum (Prokaryotes > Bacteria > Acidobacteriota > Chloracidobacterium)
Projected from a reference pathway through KEGG orthologs, so not all of it need apply to this organism.

Reactions:
* L-Methionine => S-Adenosyl-L-methionine. Orthophosphate + Diphosphate + S-Adenosyl-L-methionine <=> ATP + L-Methionine + H2O (R00177, EC 2.5.1.6). Catalysed by S-adenosylmethionine synthetase: metK (J8C06_02120).
* cis-beta-D-Glucosyl-2-hydroxycinnamate => cis-2-Hydroxycinnamate. cis-beta-D-Glucosyl-2-hydroxycinnamate + H2O <=> cis-2-Hydroxycinnamate + D-Glucose (R04998, EC 3.2.1.21). Catalysed by beta-glucosidase: J8C06_02020.
* 3-Dehydroshikimate => 3,5-Dehydroshikimate. 3-Dehydroshikimate + NADP+ <=> 3,5-Dehydroshikimate + NADPH + H+ (R12885, EC 1.1.1.25). Catalysed by 3-dehydroquinate dehydratase / shikimate dehydrogenase: aroE (J8C06_10265).

This pathway is Biosynthesis of various plant secondary metabolites - Chloracidobacterium validum.
KEGG pathway cvl00999
Class: Metabolism > Biosynthesis of other secondary metabolites
